DTTP biosynthesis in Candidatus Nanosynbacter featherlites

Class: Pyrimidine metabolism. Proteins placed by automatic annotation (unreviewed entries).

Member: thymidylate synthase (EC 2.1.1.45). Genes: thyA (FBF37_02130, A0A4P9A372)
  dUMP + (6R)-5,10-methylene-5,6,7,8-tetrahydrofolate = 7,8-dihydrofolate + dTMP [RHEA:12104]
